L-lysine biosynthesis via AAA pathway in Colletotrichum sidae

Class: Amino-acid biosynthesis. Proteins placed by automatic annotation (unreviewed entries).

Sub-pathway: L-alpha-aminoadipate from 2-oxoglutarate
Step 1 of 5: homocitrate synthase (EC 2.3.3.14). Genes: C8034_v010799 (A0A4R8TKT1)
  acetyl-CoA + 2-oxoglutarate + H2O = (2R)-homocitrate + CoA + H(+) [RHEA:12929]
Step 3 of 5: homoaconitate hydratase (EC 4.2.1.36). Genes: C8034_v006111 (A0A4R8TTC4)
  (2R,3S)-homoisocitrate = cis-homoaconitate + H2O [RHEA:15485]

Sub-pathway: L-lysine from L-alpha-aminoadipate (fungal route)
Step 1 of 3: L-aminoadipate-semialdehyde dehydrogenase (EC 1.2.1.31); L-2-aminoadipate reductase (EC 1.2.1.95). Genes: lys2 (C8034_v011821, A0A4R8THM8)
  (S)-2-amino-6-oxohexanoate + NAD(+) + H2O = L-2-aminoadipate + NADH + 2 H(+) [RHEA:12308]
  (S)-2-amino-6-oxohexanoate + NADP(+) + H2O = L-2-aminoadipate + NADPH + 2 H(+) [RHEA:12304]
  (S)-2-amino-6-oxohexanoate + AMP + diphosphate + NADP(+) = L-2-aminoadipate + NADPH + ATP + H(+) [RHEA:46936]
Step 3 of 3: saccharopine dehydrogenase (NAD(+), L-lysine-forming) (EC 1.5.1.7). Genes: C8034_v010821 (A0A4R8TKS3)
  L-saccharopine + NAD(+) + H2O = L-lysine + 2-oxoglutarate + NADH + H(+) [RHEA:12440]
